Pathway: Nucleotide excision repair - Acidiferrobacter thiooxydans
KEGG pathway aty03420
Organism: Acidiferrobacter thiooxydans (Prokaryotes > Bacteria > other Gammaproteobacteria > Acidiferrobacter)
Derived from the reference map by orthology, which does not show that the pathway is active here.
Only part of this genome's gene assignments is listed here.
Class: Genetic Information Processing > Replication and repair

Genes:
* ligA (A9R16_009845): NAD-dependent DNA ligase LigA [K01972; EC 6.5.1.2]
* polA (A9R16_015275): DNA polymerase I [K02335; EC 2.7.7.7]
* A9R16_007840: ATP-dependent helicase [K03657; EC 5.6.2.4]
* A9R16_008145: UvrD-helicase domain-containing protein [K03657; EC 5.6.2.4]
* uvrD (A9R16_015300): DNA helicase II [K03657; EC 5.6.2.4]
* uvrA (A9R16_002895): excinuclease ABC subunit UvrA [K03701]
* uvrB (A9R16_010860): excinuclease ABC subunit UvrB [K03702]
* uvrC (A9R16_008535): excinuclease ABC subunit UvrC [K03703]
* mfd (A9R16_004890): transcription-repair coupling factor [K03723; EC 5.6.2.4]
